Pathway: Arginine biosynthesis - Ehrlichia chaffeensis Liberty
KEGG pathway echl00220
Organism: Ehrlichia chaffeensis Liberty (Prokaryotes > Bacteria > Alphaproteobacteria > Ehrlichia)
Derived from the reference map by orthology, which does not show that the pathway is active here.
Class: Metabolism > Amino acid metabolism

Ornithine biosynthesis, glutamate => ornithine (module M00028, complete in this genome):
Step 1: L-Glutamate => N-Acetyl-L-glutamate. Acetyl-CoA + L-Glutamate <=> CoA + N-Acetyl-L-glutamate (R00259, EC 2.3.1.1). Catalysed by glutamate N-acetyltransferase / amino-acid N-acetyltransferase: argJ (ECHLIB_0458).
Step 2: N-Acetyl-L-glutamate => N-Acetyl-L-glutamate 5-phosphate. ATP + N-Acetyl-L-glutamate <=> ADP + N-Acetyl-L-glutamate 5-phosphate (R02649, EC 2.7.2.8). Catalysed by acetylglutamate kinase: argB (ECHLIB_0538).
Step 3: N-Acetyl-L-glutamate 5-phosphate => N-Acetyl-L-glutamate 5-semialdehyde. N-Acetyl-L-glutamate 5-semialdehyde + Orthophosphate + NADP+ <=> N-Acetyl-L-glutamate 5-phosphate + NADPH + H+ (R03443, EC 1.2.1.38). Catalysed by N-acetyl-gamma-glutamyl-phosphate reductase: argC (ECHLIB_0144).
Step 4: N-Acetyl-L-glutamate 5-semialdehyde => N-Acetylornithine. N-Acetylornithine + 2-Oxoglutarate <=> N-Acetyl-L-glutamate 5-semialdehyde + L-Glutamate (R02283, EC 2.6.1.11). Catalysed by acetylornithine/N-succinyldiaminopimelate aminotransferase: argD (ECHLIB_0261).
Step 5: N-Acetylornithine <=> L-Ornithine. N-Acetylornithine + L-Glutamate <=> L-Ornithine + N-Acetyl-L-glutamate (R02282, EC 2.3.1.35). Catalysed by glutamate N-acetyltransferase / amino-acid N-acetyltransferase: argJ.

Arginine biosynthesis, ornithine => arginine (module M00844, complete in this genome):
Step 1: Carbamoyl phosphate + L-Ornithine => L-Citrulline. Carbamoyl phosphate + L-Ornithine <=> Orthophosphate + L-Citrulline (R01398, EC 2.1.3.3). Catalysed by ornithine carbamoyltransferase: argF (ECHLIB_1005).
Step 2: L-Citrulline + L-Aspartate => N-(L-Arginino)succinate. ATP + L-Citrulline + L-Aspartate <=> AMP + Diphosphate + N-(L-Arginino)succinate (R01954, EC 6.3.4.5). Catalysed by argininosuccinate synthase: argG (ECHLIB_0454).
Step 3: N-(L-Arginino)succinate => L-Arginine + Fumarate. N-(L-Arginino)succinate <=> Fumarate + L-Arginine (R01086, EC 4.3.2.1). Catalysed by argininosuccinate lyase: argH (ECHLIB_0217).

Ornithine-ammonia cycle (module M00978, partly present):
Step 1: Ammonia => L-Glutamine. ATP + L-Glutamate + Ammonia <=> ADP + Orthophosphate + L-Glutamine (R00253, EC 6.3.1.2). Catalysed by glutamine synthetase: ECHLIB_0175, glnA (ECHLIB_0997).
Step 2: L-Glutamine => Carbamoyl phosphate. 2 ATP + L-Glutamine + HCO3- + H2O <=> 2 ADP + Orthophosphate + L-Glutamate + Carbamoyl phosphate (R00575, EC 6.3.5.5). Catalysed by carbamoyl-phosphate synthase large subunit: carB (ECHLIB_0738); carbamoyl-phosphate synthase small subunit: carA (ECHLIB_0620).
Step 3: Carbamoyl phosphate => L-Citrulline. Reaction R01398 (argF), as in step 1 of module M00844.
Step 4: L-Citrulline => N-(L-Arginino)succinate. Reaction R01954 (argG), as in step 2 of module M00844.
Step 5: N-(L-Arginino)succinate => L-Arginine. Reaction R01086 (argH), as in step 3 of module M00844.
Step 6: L-Arginine => CO2 + Ammonia. Reaction R13308. No gene is listed for this step.

Further reactions:
  L-Glutamate <=> Ammonia. L-Glutamate + NAD+ + H2O <=> 2-Oxoglutarate + Ammonia + NADH + H+ (R00243, EC 1.4.1.2). Catalysed by glutamate dehydrogenase: ECHLIB_0368.
  L-Glutamine => Ammonia. L-Glutamine + H2O <=> L-Glutamate + Ammonia (R00256, EC 3.5.1.2, 6.3.5.5). Catalysed by carbamoyl-phosphate synthase large subunit: carB; carbamoyl-phosphate synthase small subunit: carA; phosphoribosylformylglycinamidine synthase subunit PurQ / glutaminase: ECHLIB_0756.
  2-Oxoglutarate => L-Glutamate. L-Aspartate + 2-Oxoglutarate <=> Oxaloacetate + L-Glutamate (R00355, EC 2.6.1.1). Catalysed by aspartate aminotransferase: ECHLIB_0400.

Compounds on the reference map, across all species:
CO2; Ammonia; L-Glutamate; 2-Oxoglutarate; L-Aspartate; L-Arginine; L-Glutamine; L-Ornithine; Urea; Fumarate; Carbamoyl phosphate; L-Citrulline; N-Acetylornithine; N-Acetyl-L-glutamate; Urea-1-carboxylate; N-Acetyl-L-glutamate 5-semialdehyde; N-(L-Arginino)succinate; N-Acetyl-L-glutamate 5-phosphate; N-Acetyl-L-citrulline; LysW-L-glutamate; LysW-L-glutamyl 5-phosphate; LysW-L-glutamate 5-semialdehyde; LysW-L-ornithine

Modules complete in this genome:
  Ornithine biosynthesis, glutamate => ornithine (M00028)
  Arginine biosynthesis, ornithine => arginine (M00844)

Related pathways:
  Citrate cycle (TCA cycle); Pyrimidine metabolism; Alanine, aspartate and glutamate metabolism; Arginine and proline metabolism; D-Amino acid metabolism; Nitrogen metabolism
